Organism: Guptibacillus hwajinpoensis. Proteins placed by automatic annotation (unreviewed entries).

Member: preQ1 synthase (EC 1.7.1.13). Genes: queF (AB986_18370, A0A0J6CSS8)
  7-aminomethyl-7-carbaguanine + 2 NADP(+) = 7-cyano-7-carbaguanine + 2 NADPH + 3 H(+) [RHEA:13409]
Member: tRNA-guanosine(34) preQ1 transglycosylase (EC 2.4.2.29). Genes: tgt (AB986_17000, A0A0J6CWJ3)
  7-aminomethyl-7-carbaguanine + guanosine(34) in tRNA = 7-aminomethyl-7-carbaguanosine(34) in tRNA + guanine [RHEA:24104]
Member: S-adenosylmethionine:tRNA ribosyltransferase-isomerase (EC 2.4.99.17). Genes: queA (AB986_16995, A0A0J6CX33)
  7-aminomethyl-7-carbaguanosine(34) in tRNA + S-adenosyl-L-methionine = epoxyqueuosine(34) in tRNA + adenine + L-methionine + 2 H(+) [RHEA:32155]
Member: epoxyqueuosine reductase (EC 1.17.99.6). Genes: queG (AB986_17640, A0A0J6CTF3)
  epoxyqueuosine(34) in tRNA + AH2 = queuosine(34) in tRNA + A + H2O [RHEA:32159]

Pathway: tRNA-queuosine biosynthesis (trna modification) in Guptibacillus hwajinpoensis.
